7-cyano-7-deazaguanine biosynthesis in Arcicella aurantiaca

Class: Purine metabolism. Proteins placed by automatic annotation (unreviewed entries).

Member: 6-carboxytetrahydropterin synthase (EC 4.1.2.50). Genes: LV89_04664 (A0A316DHB1), LV89_01878 (A0A316EBK7)
  7,8-dihydroneopterin 3'-triphosphate + H2O = 6-carboxy-5,6,7,8-tetrahydropterin + triphosphate + acetaldehyde + 2 H(+) [RHEA:27966]
Member: 7-carboxy-7-deazaguanine synthase (EC 4.3.99.3). Genes: queE (LV89_00693, A0A316ED38)
  6-carboxy-5,6,7,8-tetrahydropterin + H(+) = 7-carboxy-7-carbaguanine + NH4(+) [RHEA:27974]
